Molybdopterin biosynthesis in Limimaricola pyoseonensis

Class: Cofactor biosynthesis. Proteins placed by automatic annotation (unreviewed entries).

Member: molybdopterin synthase (EC 2.8.1.12). Genes: SAMN04488567_0079 (A0A1G7K0K5)
  2 [molybdopterin-synthase sulfur-carrier protein]-C-terminal-Gly-aminoethanethioate + cyclic pyranopterin phosphate + H2O = molybdopterin + 2 [molybdopterin-synthase sulfur-carrier protein]-C-terminal Gly-Gly + 2 H(+) [RHEA:26333]
Member: molybdopterin molybdotransferase (EC 2.10.1.1). Genes: SAMN04488567_2966 (A0A1G7GX24)
  adenylyl-molybdopterin + molybdate = Mo-molybdopterin + AMP + H(+) [RHEA:35047]
Member: GTP 3',8-cyclase (EC 4.1.99.22). Genes: moaA (SAMN04488567_0485, A0A1G6ZEX1)
  GTP + AH2 + S-adenosyl-L-methionine = (8S)-3',8-cyclo-7,8-dihydroguanosine 5'-triphosphate + 5'-deoxyadenosine + L-methionine + A + H(+) [RHEA:49576]
Member: cyclic pyranopterin monophosphate synthase (EC 4.6.1.17). Genes: moaC (SAMN04488567_2965, A0A1G7GWZ7)
  (8S)-3',8-cyclo-7,8-dihydroguanosine 5'-triphosphate = cyclic pyranopterin phosphate + diphosphate [RHEA:49580]
Other members. Genes: SAMN04488567_0042 (A0A1G7JXA8)
